# Pantothenate and CoA biosynthesis - Natrinema versiforme
KEGG pathway nvr00770
Organism: Natrinema versiforme (Prokaryotes > Archaea > Methanobacteriota > Natrinema)
Derived from the reference map by orthology, which does not show that the pathway is active here.
Class: Metabolism > Metabolism of cofactors and vitamins

Coenzyme A biosynthesis, archaea, 2-oxoisovalerate => 4-phosphopantoate => CoA (module M00914, complete in this genome)
Step 1: 3-Methyl-2-oxobutanoic acid => 2-Dehydropantoate. 5,10-Methylenetetrahydrofolate + 3-Methyl-2-oxobutanoic acid + H2O <=> Tetrahydrofolate + 2-Dehydropantoate (R01226, EC 2.1.2.11). Catalysed by 3-methyl-2-oxobutanoate hydroxymethyltransferase: panB (FEJ81_08535), panB (FEJ81_19300).
Step 2: 2-Dehydropantoate <=> (R)-Pantoate. (R)-Pantoate + NADP+ <=> 2-Dehydropantoate + NADPH + H+ (R02472, EC 1.1.1.169). Catalysed by 2-dehydropantoate 2-reductase: FEJ81_13540, FEJ81_18210.
Step 3: (R)-Pantoate => (R)-4-Phosphopantoate. ATP + (R)-Pantoate <=> ADP + (R)-4-Phosphopantoate (R09378, EC 2.7.1.169). Catalysed by pantoate kinase: FEJ81_04905.
Step 4: (R)-4-Phosphopantoate => D-4'-Phosphopantothenate. ATP + (R)-4-Phosphopantoate + beta-Alanine <=> AMP + Diphosphate + D-4'-Phosphopantothenate (R09379, EC 6.3.2.36). Catalysed by 4-phosphopantoate---beta-alanine ligase: FEJ81_04915.
Step 5: D-4'-Phosphopantothenate => (R)-4'-Phosphopantothenoyl-L-cysteine. CTP + D-4'-Phosphopantothenate + L-Cysteine <=> CMP + Diphosphate + (R)-4'-Phosphopantothenoyl-L-cysteine (R04231, EC 6.3.2.5). Catalysed by phosphopantothenoylcysteine decarboxylase / phosphopantothenate---cysteine ligase: coaBC (FEJ81_14520).
Step 6: (R)-4'-Phosphopantothenoyl-L-cysteine => Pantetheine 4'-phosphate. (R)-4'-Phosphopantothenoyl-L-cysteine <=> Pantetheine 4'-phosphate + CO2 (R03269, EC 4.1.1.36). Catalysed by phosphopantothenoylcysteine decarboxylase / phosphopantothenate---cysteine ligase: coaBC.
Step 7: Pantetheine 4'-phosphate <=> Dephospho-CoA. ATP + Pantetheine 4'-phosphate <=> Diphosphate + Dephospho-CoA (R03035, EC 2.7.7.3). Catalysed by pantetheine-phosphate adenylyltransferase: FEJ81_03560, FEJ81_06675.
Step 8: Dephospho-CoA => CoA. GTP + Dephospho-CoA <=> GDP + CoA (R12608, EC 2.7.1.237). Catalysed by GTP-dependent dephospho-CoA kinase: FEJ81_03105.

Pantothenate biosynthesis, valine/L-aspartate => pantothenate (module M00119, partly present)
Step 1: L-Valine <=> 3-Methyl-2-oxobutanoic acid. L-Valine + 2-Oxoglutarate <=> 3-Methyl-2-oxobutanoic acid + L-Glutamate (R01214, EC 2.6.1.42). Catalysed by branched-chain amino acid aminotransferase: FEJ81_05355, FEJ81_15625.
Step 2: 3-Methyl-2-oxobutanoic acid => 2-Dehydropantoate. Reaction R01226 (panB), as in step 1 of module M00914.
Step 3: 2-Dehydropantoate <=> (R)-Pantoate. Reaction R02472 (FEJ81_13540, FEJ81_18210), as in step 2 of module M00914.
Step 4: New starting compound: L-Aspartate => beta-Alanine. L-Aspartate <=> beta-Alanine + CO2 (R00489, EC 4.1.1.11). Catalysed by tyrosine decarboxylase / aspartate 1-decarboxylase: mfnA (FEJ81_16035).
Step 5: (R)-Pantoate + beta-Alanine => Pantothenate. Reaction R02473. No gene is listed for this step.

Further reactions
- 3-Aminopropanal => beta-Alanine. 3-Aminopropanal + NAD+ + H2O <=> beta-Alanine + NADH + H+ (R00904, EC 1.2.1.3). Catalysed by aldehyde dehydrogenase (NAD+): FEJ81_08050, FEJ81_13460, FEJ81_16390, FEJ81_17325, FEJ81_21220, FEJ81_21490.
- Pyruvate => (S)-2-Acetolactate. (S)-2-Acetolactate + CO2 <=> 2 Pyruvate (R00226, EC 2.2.1.6). Catalysed by acetolactate synthase I/II/III large subunit: ilvB (FEJ81_05100), FEJ81_14995, FEJ81_21980, FEJ81_22510; acetolactate synthase I/III small subunit: ilvN (FEJ81_05095).
- (S)-2-Acetolactate => (R)-2,3-Dihydroxy-3-methylbutanoate. (R)-2,3-Dihydroxy-3-methylbutanoate + NADP+ <=> (S)-2-Acetolactate + NADPH + H+ (R04439, EC 1.1.1.86). Catalysed by ketol-acid reductoisomerase: ilvC (FEJ81_05090).
- (R)-2,3-Dihydroxy-3-methylbutanoate => 3-Methyl-2-oxobutanoic acid. (R)-2,3-Dihydroxy-3-methylbutanoate <=> 3-Methyl-2-oxobutanoic acid + H2O (R04441, EC 4.2.1.9). Catalysed by dihydroxy-acid dehydratase: ilvD (FEJ81_04100), ilvD (FEJ81_09140).
- 5,6-Dihydrouracil => 3-Ureidopropionate. 5,6-Dihydrouracil + H2O <=> 3-Ureidopropionate (R02269, EC 3.5.2.2). Catalysed by dihydropyrimidinase: FEJ81_21295, FEJ81_21380, FEJ81_22615.
- 3-Ureidopropionate => beta-Alanine. 3-Ureidopropionate + H2O <=> beta-Alanine + CO2 + Ammonia (R00905, EC 3.5.1.6). Catalysed by beta-ureidopropionase / N-carbamoyl-L-amino-acid hydrolase: FEJ81_16950, FEJ81_21420.

Modules complete in this genome
- Valine/isoleucine biosynthesis, pyruvate => valine / 2-oxobutanoate => isoleucine (M00019)
- Coenzyme A biosynthesis, archaea, 2-oxoisovalerate => 4-phosphopantoate => CoA (M00914)
